Menaquinone biosynthesis in Cohnella candida

Class: Quinol/quinone metabolism. Proteins placed by automatic annotation (unreviewed entries).

Sub-pathway: menaquinol from 1,4-dihydroxy-2-naphthoate
Step 2 of 2: demethylmenaquinone methyltransferase (EC 2.1.1.163). Genes: menG (EAV92_09180, A0A3G3K5X3)
  a 2-demethylmenaquinol + S-adenosyl-L-methionine = a menaquinol + S-adenosyl-L-homocysteine + H(+) [RHEA:42640]

Not placed at a step:
Member: futalosine hydrolase (EC 3.2.2.26). Genes: mqnB (EAV92_18065, A0A3G3K177)
  futalosine + H2O = dehypoxanthine futalosine + hypoxanthine [RHEA:25904]
Member: aminodeoxyfutalosine synthase (EC 2.5.1.120). Genes: mqnE (EAV92_01450, A0A3G3K4R0)
  3-[(1-carboxyvinyl)-oxy]benzoate + S-adenosyl-L-methionine + H2O = 6-amino-6-deoxyfutalosine + hydrogencarbonate + L-methionine + H(+) [RHEA:33075]
Member: cyclic dehypoxanthinyl futalosine synthase (EC 1.21.98.1). Genes: mqnC (EAV92_13910, A0A3G3JZ95)
  dehypoxanthine futalosine + S-adenosyl-L-methionine = cyclic dehypoxanthinylfutalosinate + 5'-deoxyadenosine + L-methionine + H(+) [RHEA:33083]
Member: 5,8-dihydroxy-2-naphthoate synthase (EC 4.1.99.29). Genes: mqnD (EAV92_18070, A0A3G3K165)
  cyclic dehypoxanthinylfutalosinate = 1,4-dihydroxy-6-naphthoate + dihydroxyacetone [RHEA:33087]
Member: chorismate dehydratase (EC 4.2.1.151). Genes: mqnA (EAV92_09165, A0A3G3JYY9)
  chorismate = 3-[(1-carboxyvinyl)-oxy]benzoate + H2O [RHEA:40051]
